Amino acid metabolism > degradation > gamma-aminobutyrate (GABA) > succinate formation > NAD-dependent succinic semialdehyde dehydrogenase
Prasinoderma coloniale, MapMan bin assignment (PLAZA 5.0)

Identifier: 4.2.2.2.1
Parent bin: Amino acid metabolism > degradation > gamma-aminobutyrate (GABA) > succinate formation

Genes assigned to this bin (1):
- PRCOL_00006022
